Pyrimidine metabolism - Pochonia chlamydosporia
KEGG pathway pchm00240
Organism: Pochonia chlamydosporia (Eukaryotes > Fungi > Ascomycetes > Sordariomycetes)
The steps and any description are KEGG's general ones. This genome's genes are matched to them by orthology.
Class: Metabolism > Nucleotide metabolism

Pyrimidine deoxyribonucleotide biosynthesis, UDP => dTTP (module M00938, complete in this genome)
Step 1: UDP => dUDP. dUDP + Thioredoxin disulfide + H2O <=> Thioredoxin + UDP (R02018, EC 1.17.4.1). Catalysed by ribonucleoside-diphosphate reductase subunit M1: VFPPC_15251; ribonucleoside-diphosphate reductase subunit M2: VFPPC_04478.
Step 2: dUDP <=> dUTP. ATP + dUDP <=> ADP + dUTP (R02331, EC 2.7.4.6). Catalysed by nucleoside-diphosphate kinase: VFPPC_13988.
Step 3: dUTP => dUMP. dUTP + H2O <=> dUMP + Diphosphate (R02100, EC 3.6.1.23). Catalysed by dUTP diphosphatase: VFPPC_12832.
Step 4: dUMP => dTMP. dUMP + 5,10-Methylenetetrahydrofolate <=> Dihydrofolate + dTMP (R02101, EC 2.1.1.45). Catalysed by thymidylate synthase: VFPPC_14561.
Step 5: dTMP => dTDP. ATP + dTMP <=> ADP + dTDP (R02094, EC 2.7.4.9). Catalysed by dTMP kinase: VFPPC_16342.
Step 6: dTDP <=> dTTP. ATP + dTDP <=> ADP + dTTP (R02093, EC 2.7.4.6). Catalysed by nucleoside-diphosphate kinase: VFPPC_13988.

Pyrimidine ribonucleotide biosynthesis, UMP => UDP/UTP,CDP/CTP (module M00052, complete in this genome)
Step 1: UMP <=> UDP. ATP + UMP <=> ADP + UDP (R00158, EC 2.7.4.14). Catalysed by UMP-CMP kinase: VFPPC_03046.
Step 2: UDP <=> UTP. ATP + UDP <=> ADP + UTP (R00156, EC 2.7.4.6). Catalysed by nucleoside-diphosphate kinase: VFPPC_13988.
Step 3: UTP => CTP. ATP + UTP + Ammonia <=> ADP + Orthophosphate + CTP (R00571, EC 6.3.4.2). Catalysed by CTP synthase: VFPPC_10462. Alternatively: ATP + UTP + L-Glutamine + H2O <=> ADP + Orthophosphate + CTP + L-Glutamate (R00573, EC 6.3.4.2). Catalysed by CTP synthase: VFPPC_10462.
Step 4: CTP <=> CDP. ATP + CDP <=> ADP + CTP (R00570, EC 2.7.4.6). Catalysed by nucleoside-diphosphate kinase: VFPPC_13988.

Deoxyribonucleotide biosynthesis, ADP/GDP/CDP/UDP => dATP/dGTP/dCTP/dUTP (module M00053, complete in this genome)
Step 1: ADP => dADP. dADP + Thioredoxin disulfide + H2O <=> Thioredoxin + ADP (R02017, EC 1.17.4.1). Catalysed by ribonucleoside-diphosphate reductase subunit M1: VFPPC_15251; ribonucleoside-diphosphate reductase subunit M2: VFPPC_04478.
Step 2: dADP => dATP. ATP + dADP <=> ADP + dATP (R01137, EC 2.7.4.6). Catalysed by nucleoside-diphosphate kinase: VFPPC_13988.
Step 3: New starting compound: GDP => dGDP. dGDP + Thioredoxin disulfide + H2O <=> GDP + Thioredoxin (R02019, EC 1.17.4.1). Catalysed by ribonucleoside-diphosphate reductase subunit M1: VFPPC_15251; ribonucleoside-diphosphate reductase subunit M2: VFPPC_04478.
Step 4: dGDP => dGTP. ATP + dGDP <=> ADP + dGTP (R01857, EC 2.7.4.6). Catalysed by nucleoside-diphosphate kinase: VFPPC_13988.
Step 5: New starting compound: CDP => dCDP. dCDP + Thioredoxin disulfide + H2O <=> Thioredoxin + CDP (R02024, EC 1.17.4.1). Catalysed by ribonucleoside-diphosphate reductase subunit M1: VFPPC_15251; ribonucleoside-diphosphate reductase subunit M2: VFPPC_04478.
Step 6: dCDP <=> dCTP. ATP + dCDP <=> ADP + dCTP (R02326, EC 2.7.4.6). Catalysed by nucleoside-diphosphate kinase: VFPPC_13988.
Step 7: New starting compound: UDP => dUDP. Reaction R02018 (VFPPC_15251, VFPPC_04478), as in step 1 of module M00938.
Step 8: dUDP <=> dUTP. Reaction R02331 (VFPPC_13988), as in step 2 of module M00938.

De novo pyrimidine biosynthesis, glutamine (+ PRPP) => UMP (module M00051, partly present)
Step 1: L-Glutamine => Carbamoyl phosphate. 2 ATP + L-Glutamine + HCO3- + H2O <=> 2 ADP + Orthophosphate + L-Glutamate + Carbamoyl phosphate (R00575, EC 6.3.5.5). Catalysed by carbamoyl-phosphate synthase large subunit: VFPPC_09172; carbamoyl-phosphate synthase small subunit: VFPPC_03716; carbamoyl-phosphate synthase / aspartate carbamoyltransferase: VFPPC_09022.
Step 2: Carbamoyl phosphate => N-Carbamoyl-L-aspartate. Carbamoyl phosphate + L-Aspartate <=> Orthophosphate + N-Carbamoyl-L-aspartate (R01397, EC 2.1.3.2). Catalysed by carbamoyl-phosphate synthase / aspartate carbamoyltransferase: VFPPC_09022.
Step 3: N-Carbamoyl-L-aspartate <=> (S)-Dihydroorotate. (S)-Dihydroorotate + H2O <=> N-Carbamoyl-L-aspartate (R01993, EC 3.5.2.3). Catalysed by dihydroorotase: VFPPC_15337.
Step 4: (S)-Dihydroorotate <=> Orotate. (S)-Dihydroorotate + Quinone <=> Orotate + Hydroquinone (R01868, EC 1.3.5.2). Catalysed by dihydroorotate dehydrogenase: VFPPC_04973.
Step 5: Orotate + 5-Phospho-alpha-D-ribose 1-diphosphate <=> Orotidine 5'-phosphate. Orotidine 5'-phosphate + Diphosphate <=> Orotate + 5-Phospho-alpha-D-ribose 1-diphosphate (R01870, EC 2.4.2.10). Catalysed by orotate phosphoribosyltransferase: VFPPC_09105; uridine monophosphate synthetase: VFPPC_12916.
Step 6: Orotidine 5'-phosphate => UMP. Orotidine 5'-phosphate <=> UMP + CO2 (R00965, EC 4.1.1.23). Catalysed by uridine monophosphate synthetase: VFPPC_12916.

Further reactions
- 3-Oxopropanoate => 3-Hydroxypropanoate. 3-Hydroxypropanoate + NADP+ <=> 3-Oxopropanoate + NADPH + H+ (R09289, EC 1.1.1.-). Catalysed by 3-hydroxy acid dehydrogenase / malonic semialdehyde reductase: VFPPC_07103.
- Uracil => UMP. UMP + Diphosphate <=> Uracil + 5-Phospho-alpha-D-ribose 1-diphosphate (R00966, EC 2.4.2.9). Catalysed by uracil phosphoribosyltransferase: VFPPC_14113, VFPPC_04520.
- UMP => Uridine. UMP + H2O <=> Uridine + Orthophosphate (R00963, EC 3.1.3.5). Catalysed by 5'/3'-nucleotidase: VFPPC_05350.
- Uridine => UMP. ATP + Uridine <=> ADP + UMP (R00964, EC 2.7.1.48). Catalysed by uridine kinase: VFPPC_07121.
- Uracil <=> Pseudouridine 5'-phosphate. Uracil + D-Ribose 5-phosphate <=> Pseudouridine 5'-phosphate + H2O (R01055, EC 4.2.1.70). Catalysed by pseudouridylate synthase / pseudouridine kinase: VFPPC_00379.
- Uridine => UMP. UTP + Uridine <=> UDP + UMP (R00967). Catalysed by uridine kinase: VFPPC_07121.
- Uridine => UMP. GTP + Uridine <=> GDP + UMP (R00968, EC 2.7.1.48). Catalysed by uridine kinase: VFPPC_07121.
- Uridine => UMP. ITP + Uridine <=> IDP + UMP (R00970). Catalysed by uridine kinase: VFPPC_07121.
- Uridine => Uracil. Uridine + H2O <=> Uracil + D-Ribose (R01080, EC 3.2.2.3). Catalysed by uridine nucleosidase: VFPPC_00581.
- Uridine => UMP. dGTP + Uridine <=> dGDP + UMP (R01880). Catalysed by uridine kinase: VFPPC_07121.
- Uridine => UMP. dTTP + Uridine <=> dTDP + UMP (R02097). Catalysed by uridine kinase: VFPPC_07121.
- Uridine => UMP. dCTP + Uridine <=> dCDP + UMP (R02327). Catalysed by uridine kinase: VFPPC_07121.
- Uridine => UMP. dUTP + Uridine <=> dUDP + UMP (R02332). Catalysed by uridine kinase: VFPPC_07121.
- dUMP => dUDP. ATP + dUMP <=> ADP + dUDP (R02098, EC 2.7.4.9). Catalysed by dTMP kinase: VFPPC_16342.
- dUMP => Deoxyuridine. dUMP + H2O <=> Deoxyuridine + Orthophosphate (R02102, EC 3.1.3.5, 3.1.3.89). Catalysed by 5'/3'-nucleotidase: VFPPC_05350; 5'-deoxynucleotidase: VFPPC_07631.
- dTMP => Thymidine. dTMP + H2O <=> Thymidine + Orthophosphate (R01569, EC 3.1.3.5, 3.1.3.89). Catalysed by 5'/3'-nucleotidase: VFPPC_05350; 5'-deoxynucleotidase: VFPPC_07631.
- dTTP => dTMP. dTTP + H2O <=> dTMP + Diphosphate (R11323, EC 3.6.1.-). Catalysed by nucleoside triphosphate pyrophosphatase: VFPPC_08953.
- UTP => UMP. UTP + H2O <=> UMP + Diphosphate (R00662, EC 3.6.1.-). Catalysed by nucleoside triphosphate pyrophosphatase: VFPPC_08953.
- CTP => CMP. CTP + H2O <=> CMP + Diphosphate (R00515, EC 3.6.1.-). Catalysed by nucleoside triphosphate pyrophosphatase: VFPPC_08953.
- Cytidine => CMP. ATP + Cytidine <=> ADP + CMP (R00513, EC 2.7.1.48). Catalysed by uridine kinase: VFPPC_07121.
- CMP => Cytidine. CMP + H2O <=> Cytidine + Orthophosphate (R00511, EC 3.1.3.5). Catalysed by 5'/3'-nucleotidase: VFPPC_05350.
- Cytidine => CMP. UTP + Cytidine <=> UDP + CMP (R00516). Catalysed by uridine kinase: VFPPC_07121.
- CMP <=> CDP. ATP + CMP <=> ADP + CDP (R00512, EC 2.7.4.14). Catalysed by UMP-CMP kinase: VFPPC_03046.
- dCMP => dUMP. dCMP + H2O <=> dUMP + Ammonia (R01663, EC 3.5.4.12). Catalysed by dCMP deaminase: VFPPC_09547.
- dCMP => Deoxycytidine. dCMP + H2O <=> Deoxycytidine + Orthophosphate (R01664, EC 3.1.3.5, 3.1.3.89). Catalysed by 5'/3'-nucleotidase: VFPPC_05350; 5'-deoxynucleotidase: VFPPC_07631.
- dCMP <=> dCDP. ATP + dCMP <=> ADP + dCDP (R01665, EC 2.7.4.14). Catalysed by UMP-CMP kinase: VFPPC_03046.
- 2'-Deoxy-5-hydroxymethylcytidine-5'-diphosphate => 2'-Deoxy-5-hydroxymethylcytidine-5'-triphosphate. 2'-Deoxy-5-hydroxymethylcytidine-5'-diphosphate + ATP <=> 2'-Deoxy-5-hydroxymethylcytidine-5'-triphosphate + ADP (R00139, EC 2.7.4.6). Catalysed by nucleoside-diphosphate kinase: VFPPC_13988.
- Deoxycytidine => Deoxyuridine. Deoxycytidine + H2O <=> Deoxyuridine + Ammonia (R02485, EC 3.5.4.5). Catalysed by cytidine deaminase: VFPPC_12750.
- Cytidine => CMP. GTP + Cytidine <=> GDP + CMP (R00517, EC 2.7.1.48). Catalysed by uridine kinase: VFPPC_07121.
- Cytidine => CMP. dATP + Cytidine <=> dADP + CMP (R01548). Catalysed by uridine kinase: VFPPC_07121.
- Cytidine => Uridine. Cytidine + H2O <=> Uridine + Ammonia (R01878, EC 3.5.4.5). Catalysed by cytidine deaminase: VFPPC_12750.
- Cytidine => CMP. dGTP + Cytidine <=> dGDP + CMP (R02091). Catalysed by uridine kinase: VFPPC_07121.
- Cytidine => CMP. dCTP + Cytidine <=> dCDP + CMP (R02371). Catalysed by uridine kinase: VFPPC_07121.
- Cytidine => CMP. dUTP + Cytidine <=> dUDP + CMP (R02372). Catalysed by uridine kinase: VFPPC_07121.
- Pseudouridine => Pseudouridine 5'-phosphate. ATP + Pseudouridine <=> ADP + Pseudouridine 5'-phosphate (R03315, EC 2.7.1.83). Catalysed by pseudouridylate synthase / pseudouridine kinase: VFPPC_00379.
- 3'-UMP => Uridine. 3'-UMP + H2O <=> Uridine + Orthophosphate (R01877, EC 3.1.3.6). Catalysed by 5'/3'-nucleotidase: VFPPC_05350.
- 3'-CMP => Cytidine. 3'-CMP + H2O <=> Cytidine + Orthophosphate (R02370, EC 3.1.3.6). Catalysed by 5'/3'-nucleotidase: VFPPC_05350.

Compounds on the reference map, across all species
UDP; DNA; RNA; CMP; CTP; L-Glutamine; UTP; Urea; beta-Alanine; UMP; Uracil; CDP; 5-Phospho-alpha-D-ribose 1-diphosphate; Carbamoyl phosphate; Thymine; Thymidine; 3-Oxopropanoate; dCMP; Orotate; Uridine; (S)-Dihydroorotate; dTDP; dTMP; dUMP; Cytosine; Malonate; 5,6-Dihydrouracil; N-Carbamoyl-L-aspartate; dCTP; dTTP; dUTP; Cytidine; Deoxyuridine; 2-Deoxy-D-ribose 1-phosphate; dCDP; Barbiturate; Deoxycytidine; 3',5'-Cyclic CMP; 3-Hydroxypropanoate; Orotidine 5'-phosphate; Pseudouridine 5'-phosphate; (R)-3-Amino-2-methylpropanoate; dUDP; 3'-UMP; Carbamate; Pseudouridine; Methylmalonate; 2',3'-Cyclic CMP; 2',3'-Cyclic UMP; 5-Methylcytosine; 3-Ureidopropionate; 5-Hydroxymethyldeoxycytidylate; 5-Methylbarbiturate; 3'-CMP; P1,P4-Bis(5'-uridyl) tetraphosphate; 2'-Deoxy-5-hydroxymethylcytidine-5'-diphosphate; 2'-Deoxy-5-hydroxymethylcytidine-5'-triphosphate; 3-Oxo-3-ureidopropanoate; (Z)-3-Ureidoacrylate peracid; (Z)-3-Peroxyaminoacrylate; Aminoacrylate; Ureidoacrylate; 3-Oxo-3-ureidoisobutyrate; (R)-5,6-Dihydrothymine; (R)-3-Ureidoisobutyrate; 3',5'-Cyclic UMP

Modules complete in this genome
- Pyrimidine ribonucleotide biosynthesis, UMP => UDP/UTP,CDP/CTP (M00052)
- Deoxyribonucleotide biosynthesis, ADP/GDP/CDP/UDP => dATP/dGTP/dCTP/dUTP (M00053)
- Pyrimidine deoxyribonucleotide biosynthesis, UDP => dTTP (M00938)

Related pathways
- Pentose phosphate pathway; Arginine biosynthesis; Alanine, aspartate and glutamate metabolism; Valine, leucine and isoleucine degradation; beta-Alanine metabolism
